Flagellar assembly - Roseomonas mucosa
KEGG pathway rmuc02040
Organism: Roseomonas mucosa (Prokaryotes > Bacteria > Alphaproteobacteria > Roseomonas)
Projected from a reference pathway through KEGG orthologs, so not all of it need apply to this organism.
Only part of this genome's gene assignments is listed here.
Class: Cellular Processes > Cell motility

Genes
- flgA (FOB66_14615): flagellar basal body P-ring formation protein FlgA [K02386]
- flgC (FOB66_16905): flagellar basal-body rod protein FlgC [K02388]
- flgE (FOB66_06190): flagellar hook protein FlgE [K02390]
- flgG (FOB66_14610): flagellar basal-body rod protein FlgG [K02392]
- flgK (FOB66_06195): flagellar hook-associated protein 1 [K02396]
- FOB66_06200: hypothetical protein [K02397]
- FOB66_16885: flagellar biosynthesis protein FlhB [K02401]
- FOB66_06210: flagellin [K02406]
- fliE (FOB66_16900): flagellar hook-basal body complex protein FliE [K02408]
- fliF (FOB66_06175): flagellar M-ring protein FliF [K02409]
- fliG (FOB66_06170): flagellar motor switch protein FliG [K02410]
- FOB66_07505: FliI/YscN family ATPase [K02412; EC 7.4.2.8]
- FOB66_06185: flagellar hook-length control protein FliK [K02414]
- fliM (FOB66_14600): flagellar motor switch protein FliM [K02416]
- FOB66_16915: hypothetical protein [K02418]
- fliP (FOB66_16920): flagellar type III secretion system pore protein FliP [K02419]
- FOB66_16895: flagellar biosynthetic protein FliQ [K02420]
- FOB66_16890: flagellar biosynthetic protein FliR [K02421]
- motA (FOB66_19485): flagellar motor stator protein MotA [K02556]
- rpoD (FOB66_15220): RNA polymerase primary sigma factor [K03086]
- rpoN (FOB66_09190): RNA polymerase factor sigma-54 [K03092]
- FOB66_06155: sigma-54-dependent Fis family transcriptional regulator [K10943]
